External stimuli response > temperature > cold response > cold-responsive mRNA chaperone (CSD)
Beta vulgaris, MapMan bin assignment (PLAZA 5.0)

Identifier: 26.4.3.2
Parent bin: External stimuli response > temperature > cold response

Genes assigned to this bin (2):
- EL10Ac6g15483
- EL10Ac9g21411
